Protein biosynthesis > translation initiation > Pre-Initiation Complex (PIC) module > eIF2 Met-tRNA binding factor activity > eIF2-alpha kinase (GCN2)
Beta vulgaris, MapMan bin assignment (PLAZA 5.0)

Identifier: 17.4.1.2.5
Parent bin: Protein biosynthesis > translation initiation > Pre-Initiation Complex (PIC) module > eIF2 Met-tRNA binding factor activity

Genes assigned to this bin (1):
- EL10Ac3g05937
